(R)-pantothenate biosynthesis in Staphylococcus rostri

Class: Cofactor biosynthesis. Proteins placed by automatic annotation (unreviewed entries).

Sub-pathway: (R)-pantoate from 3-methyl-2-oxobutanoate
Step 1 of 2: 3-methyl-2-oxobutanoate hydroxymethyltransferase (EC 2.1.2.11). Genes: panB (CD122_00190, A0A2K3YXW5)
  (6R)-5,10-methylene-5,6,7,8-tetrahydrofolate + 3-methyl-2-oxobutanoate + H2O = 2-dehydropantoate + (6S)-5,6,7,8-tetrahydrofolate [RHEA:11824]
Step 2 of 2: 2-dehydropantoate 2-reductase (EC 1.1.1.169). Genes: CD122_00185 (A0A2K3YXW2), CD122_00350 (A0A2K3YXZ6)
  (R)-pantoate + NADP(+) = 2-dehydropantoate + NADPH + H(+) [RHEA:16233]

Sub-pathway: (R)-pantothenate from (R)-pantoate and beta-alanine
Step 1 of 1: pantoate--beta-alanine ligase (AMP-forming) (EC 6.3.2.1). Genes: panC (CD122_00195, A0A2K3YXV2)
  (R)-pantoate + beta-alanine + ATP = (R)-pantothenate + AMP + diphosphate + H(+) [RHEA:10912]
